MapMan bin: Protein biosynthesis > ribosome biogenesis > large ribosomal subunit (LSU) > LSU processome > 60S ribosomal subunit cytoplasmic maturation > ribosome assembly GTPase (LSG1)
Species: Oryza brachyantha
Database: MapMan bin assignment (PLAZA 5.0)
Identifier: 17.1.2.2.3.1
Parent bin: Protein biosynthesis > ribosome biogenesis > large ribosomal subunit (LSU) > LSU processome > 60S ribosomal subunit cytoplasmic maturation

Genes assigned to this bin (2):
- OB03G35330
- OB12G25940
